HRES1
Organism: Homo sapiens
Modification: phosphorylation
Evidence: text mining, prediction, high-throughput screens or automatic expansion of pathway diagrams; not curated as such by hand; the effect may be indirect
Protein name: Putative HTLV-1-related endogenous sequence

Proteins and sites reported downstream:
- APP: Thr743 [REACH; PMID 12860412, 27012953, 29301548]
- BACE1: Thr252 [REACH; PMID 26317805, 27044452]
- DCX: Ser297 [REACH; PMID 17482550]
- DNM1L: Ser616 [REACH; PMID 25012575]; Ser637 [REACH; PMID 23897774]
- DPYSL2: Ser522 [REACH; PMID 26555036]
- EGFR: Tyr869 [REACH, Sparser; PMID 18957516]
- MAPT: Ser235 [Sparser; PMID 27641626]; Ser519 [Sparser; PMID 27641626]; Thr522 [Sparser; PMID 27641626]; Thr548 [Sparser; PMID 16697218]; Ser721 [Sparser; PMID 27641626]
- NR3C1: Ser211 [REACH, Sparser; PMID 28289693]
- PAK1: Thr212 [REACH; PMID 21825040]
- PIK3C3: Thr159 [REACH; PMID 20513426]
- PPP1R1B: Thr75 [REACH; PMID 24725413, 28881851]
- PTK2: Ser732 [REACH; PMID 21825040]
- SRC: Tyr419 [REACH, Sparser; PMID 18957516]